A KEGG organism pathway
Organism: Agromyces badenianii (Prokaryotes > Bacteria > Actinomycetota > Agromyces)
Genes are placed on KEGG's reference pathway by orthology. The organism may not use every step.

[Reaction sequence 1]
1. 5-Phospho-alpha-D-ribose 1-diphosphate <=> 1-(5-Phospho-D-ribosyl)-ATP. 1-(5-Phospho-D-ribosyl)-ATP + Diphosphate <=> ATP + 5-Phospho-alpha-D-ribose 1-diphosphate (R01071, EC 2.4.2.17). Catalysed by ATP phosphoribosyltransferase: DCE93_08060.
2. 1-(5-Phospho-D-ribosyl)-ATP => Phosphoribosyl-AMP. 1-(5-Phospho-D-ribosyl)-ATP + H2O <=> Phosphoribosyl-AMP + Diphosphate (R04035, EC 3.6.1.31). Catalysed by phosphoribosyl-ATP pyrophosphohydrolase: DCE93_08065.
3. Phosphoribosyl-AMP => 5-(5-Phospho-D-ribosylaminoformimino)-1-(5-phosphoribosyl)-imidazole-4-carboxamide. Phosphoribosyl-AMP + H2O <=> 5-(5-Phospho-D-ribosylaminoformimino)-1-(5-phosphoribosyl)-imidazole-4-carboxamide (R04037, EC 3.5.4.19). Catalysed by phosphoribosyl-AMP cyclohydrolase: DCE93_08050.
4. 5-(5-Phospho-D-ribosylaminoformimino)-1-(5-phosphoribosyl)-imidazole-4-carboxamide <=> N-(5'-Phospho-D-1'-ribulosylformimino)-5-amino-1-(5''-phospho-D-ribosyl)-4-imidazolecarboxamide (R04640, EC 5.3.1.16). Catalysed by phosphoribosyl isomerase A: DCE93_05770.
5. N-(5'-Phospho-D-1'-ribulosylformimino)-5-amino-1-(5''-phospho-D-ribosyl)-4-imidazolecarboxamide => D-erythro-1-(Imidazol-4-yl)glycerol 3-phosphate. N-(5'-Phospho-D-1'-ribulosylformimino)-5-amino-1-(5''-phospho-D-ribosyl)-4-imidazolecarboxamide + L-Glutamine <=> D-erythro-1-(Imidazol-4-yl)glycerol 3-phosphate + 1-(5'-Phosphoribosyl)-5-amino-4-imidazolecarboxamide + L-Glutamate (R04558, EC 4.3.2.10). Catalysed by imidazole glycerol-phosphate synthase subunit HisF: DCE93_08055; imidazole glycerol-phosphate synthase subunit HisH: DCE93_05765.
6. D-erythro-1-(Imidazol-4-yl)glycerol 3-phosphate => 3-(Imidazol-4-yl)-2-oxopropyl phosphate. D-erythro-1-(Imidazol-4-yl)glycerol 3-phosphate <=> 3-(Imidazol-4-yl)-2-oxopropyl phosphate + H2O (R03457, EC 4.2.1.19). Catalysed by imidazoleglycerol-phosphate dehydratase: DCE93_05760.
7. 3-(Imidazol-4-yl)-2-oxopropyl phosphate <=> L-Histidinol phosphate. L-Histidinol phosphate + 2-Oxoglutarate <=> 3-(Imidazol-4-yl)-2-oxopropyl phosphate + L-Glutamate (R03243, EC 2.6.1.9). Catalysed by histidinol-phosphate aminotransferase: DCE93_05755, DCE93_14165.
8. L-Histidinol phosphate => L-Histidinol. L-Histidinol phosphate + H2O <=> L-Histidinol + Orthophosphate (R03013, EC 3.1.3.15). Catalysed by histidinol-phosphatase: DCE93_09345.
9. L-Histidinol => L-Histidinal. L-Histidinol + NAD+ <=> L-Histidinal + NADH + H+ (R03012, EC 1.1.1.23). Catalysed by histidinol dehydrogenase: hisD (DCE93_06440).
10. L-Histidinal => L-Histidine. L-Histidinal + H2O + NAD+ <=> L-Histidine + NADH + H+ (R01163, EC 1.1.1.23). Catalysed by histidinol dehydrogenase: hisD.

[Reaction sequence 2 (genes listed for only part of it)]
1. L-Histidine => Urocanate. L-Histidine <=> Urocanate + Ammonia (R01168, EC 4.3.1.3). Catalysed by histidine ammonia-lyase: DCE93_12955, DCE93_13030.
2. Urocanate => 4-Imidazolone-5-propanoate. 4-Imidazolone-5-propanoate <=> Urocanate + H2O (R02914, EC 4.2.1.49). Catalysed by urocanate hydratase: DCE93_13060.
3. 4-Imidazolone-5-propanoate => N-Formimino-L-glutamate. 4-Imidazolone-5-propanoate + H2O <=> N-Formimino-L-glutamate (R02288, EC 3.5.2.7). Catalysed by imidazolonepropionase: DCE93_13065.
4. N-Formimino-L-glutamate => N-Formyl-L-glutamate. Reaction R02286. No gene is listed for this step.
5. N-Formyl-L-glutamate => L-Glutamate. Reaction R00525. No gene is listed for this step.
  Alternative to steps 4-5: N-Formimino-L-glutamate => L-Glutamate. N-Formimino-L-glutamate + H2O <=> L-Glutamate + Formamide (R02285, EC 3.5.3.8). Catalysed by formiminoglutamase: DCE93_13115.

[Further reactions]
  Imidazole-4-acetaldehyde => Imidazole-4-acetate. Imidazole-4-acetaldehyde + NAD+ + H2O <=> Imidazole-4-acetate + NADH + H+ (R04065, EC 1.2.1.3). Catalysed by aldehyde dehydrogenase (NAD+): DCE93_05205.

[Compounds on the reference map, across all species]
L-Glutamate; 2-Oxoglutarate; L-Aspartate; 5-Phospho-alpha-D-ribose 1-diphosphate; L-Histidine; Carnosine; Histamine; N-Formimino-L-glutamate; Urocanate; L-Histidinol; N-Formyl-L-aspartate; N-Formyl-L-glutamate; L-Histidinol phosphate; N(pi)-Methyl-L-histidine; beta-Alanyl-N(pi)-methyl-L-histidine; 3-(Imidazol-4-yl)-2-oxopropyl phosphate; L-Histidinal; 1-(5-Phospho-D-ribosyl)-ATP; Phosphoribosyl-AMP; Imidazole-4-acetate; Imidazol-5-yl-pyruvate; N-Formimino-L-aspartate; 4-Imidazolone-5-propanoate; 1-(5-Phosphoribosyl)imidazole-4-acetate; D-erythro-1-(Imidazol-4-yl)glycerol 3-phosphate; 1-(5'-Phosphoribosyl)-5-amino-4-imidazolecarboxamide; 5-(5-Phospho-D-ribosylaminoformimino)-1-(5-phosphoribosyl)-imidazole-4-carboxamide; N-(5'-Phospho-D-1'-ribulosylformimino)-5-amino-1-(5''-phospho-D-ribosyl)-4-imidazolecarboxamide; N-Methylhistamine; Imidazole-4-acetaldehyde; (1-Ribosylimidazole)-4-acetate; 4-Imidazolone-5-acetate; 4-(beta-Acetylaminoethyl)imidazole; Hydantoin-5-propionate; Imidazole lactate; Ergothioneine; Thiourocanic acid; 4-Oxoglutaramate; Hercynine; Methylimidazole acetaldehyde; Methylimidazoleacetic acid; N-Carbamyl-L-glutamate; Isoglutamine; Formylisoglutamine; Dihydrourocanate; S-(Hercyn-2-yl)-L-cysteine S-oxide; gamma-L-Glutamyl-S-(hercyn-2-yl)-L-cysteine S-oxide

Name of this pathway: Histidine metabolism - Agromyces badenianii
KEGG pathway agm00340
Class: Metabolism > Amino acid metabolism

[Modules complete in this genome]
  Histidine biosynthesis, PRPP => histidine (M00026)
  Histidine degradation, histidine => N-formiminoglutamate => glutamate (M00045)

[Related pathways]
  Pentose phosphate pathway; Purine metabolism; Alanine, aspartate and glutamate metabolism
